L-leucine degradation in Formicarius rufipectus

Class: Amino-acid degradation. Proteins placed by automatic annotation (unreviewed entries).

Sub-pathway: (S)-3-hydroxy-3-methylglutaryl-CoA from 3-isovaleryl-CoA
Step 1 of 3: isovaleryl-CoA dehydrogenase (EC 1.3.8.4); short-chain acyl-CoA dehydrogenase (EC 1.3.8.1). Genes: Ivd (FORRUF_R07867, A0A7L0NHZ1)
  3-methylbutanoyl-CoA + oxidized [electron-transfer flavoprotein] + H(+) = 3-methylbut-2-enoyl-CoA + reduced [electron-transfer flavoprotein] [RHEA:12276]
  pentanoyl-CoA + oxidized [electron-transfer flavoprotein] + H(+) = (2E)-pentenoyl-CoA + reduced [electron-transfer flavoprotein] [RHEA:43456]
  hexanoyl-CoA + oxidized [electron-transfer flavoprotein] + H(+) = (2E)-hexenoyl-CoA + reduced [electron-transfer flavoprotein] [RHEA:43464]
  butanoyl-CoA + oxidized [electron-transfer flavoprotein] + H(+) = (2E)-butenoyl-CoA + reduced [electron-transfer flavoprotein] [RHEA:24004]
Step 2 of 3: methylcrotonoyl-CoA carboxylase (EC 6.4.1.4). Genes: FORRUF_R12759 (A0A7L0MZL1), Mccc2 (FORRUF_R05514, A0A7L0NG88)
  3-methylbut-2-enoyl-CoA + hydrogencarbonate + ATP = 3-methyl-(2E)-glutaconyl-CoA + ADP + phosphate + H(+) [RHEA:13589]
